Methylglyoxal degradation in Allopontixanthobacter confluentis

Class: Secondary metabolite metabolism. Proteins placed by automatic annotation (unreviewed entries).

Sub-pathway: (R)-lactate from methylglyoxal
Step 2 of 2: hydroxyacylglutathione hydrolase (EC 3.1.2.6). Genes: gloB (GRI44_06315, A0A6L7GE92)
  an S-(2-hydroxyacyl)glutathione + H2O = a 2-hydroxy carboxylate + glutathione + H(+) [RHEA:21864]
